Organism: Facklamia miroungae. Proteins placed by automatic annotation (unreviewed entries).

Member: thymidylate synthase (EC 2.1.1.45). Genes: thyA (SAMN05421791_101140, A0A1G7P6H8)
  dUMP + (6R)-5,10-methylene-5,6,7,8-tetrahydrofolate = 7,8-dihydrofolate + dTMP [RHEA:12104]

Pathway: dTTP biosynthesis (pyrimidine metabolism) in Facklamia miroungae.
